MapMan bin: Protein homeostasis > proteolysis > serine-type peptidase activities > S8-class protease (subtilisin) families > protease (SBT2)
Species: Spirodela polyrhiza
Database: MapMan bin assignment (PLAZA 5.0)
Identifier: 19.4.2.1.2
Parent bin: Protein homeostasis > proteolysis > serine-type peptidase activities > S8-class protease (subtilisin) families

Genes assigned to this bin (3):
- Spipo32G0006200
- Spipo21G0037700
- Spipo10G0007100
